Organism: Picea sitchensis. Proteins placed by automatic annotation (unreviewed entries).

Member: deoxyhypusine monooxygenase (EC 1.14.99.29). Genes: A9NRS3
  [eIF5A protein]-deoxyhypusine + AH2 + O2 = [eIF5A protein]-hypusine + A + H2O [RHEA:14101]

Pathway: eIF5A hypusination (protein modification) in Picea sitchensis.
